AGORA2 Helicobacter fennelliae NCTC13102: Pyrimidine synthesis
Organism: Helicobacter fennelliae NCTC13102
10 reactions and 11 genes.
Reactions are grouped by the subsystem they have in other AGORA2 strains.

1. Carbamoyl-Phosphate Synthase (Glutamine-Hydrolysing) (CBPS), EC 6.3.5.5
   2 ATP + L-glutamine + H2O + Bicarbonate -> 2 ADP + Carbamoyl phosphate + L-glutamate + 2 H+ + phosphate  (cytoplasm)
   Genes: DRZ97_RS01395 and DRZ97_RS07950

2. aspartate carbamoyltransferase (ASPCT), EC 2.1.3.2
   L-aspartate + Carbamoyl phosphate -> N-Carbamoyl-L-aspartate + H+ + phosphate  (cytoplasm)
   Genes: DRZ97_RS05550

3. Dihydroorotase (DHORTS), EC 3.5.2.3
   (S)-dihydroorotate + H2O <-> N-Carbamoyl-L-aspartate + H+  (cytoplasm)
   Genes: DRZ97_RS07260

4. CTP Synthase (Glutamine) (CTPS2), EC 6.3.4.2
   ATP + L-glutamine + H2O + UTP -> ADP + CTP + L-glutamate + 2 H+ + phosphate  (cytoplasm)
   Genes: DRZ97_RS06530

5. dihydoorotic acid dehydrogenase (quinone8) (DHORD2), EC 1.3.5.2
   (S)-dihydroorotate + Ubiquinone-8 -> Orotate + Ubiquinol-8  (cytoplasm)
   Genes: DRZ97_RS00755

6. Orotidine-5-phosphate pyrophosphate phosphoribosyltransferase (OROTPT), EC 2.4.2.10
   Orotate + 5-Phospho-alpha-D-ribose 1-diphosphate -> Orotidine 5-phosphate + Diphosphate  (cytoplasm)
   Genes: DRZ97_RS07210

7. Orotidine-5-Phosphate Decarboxylase (OMPDC), EC 4.1.1.23
   H+ + Orotidine 5-phosphate -> CO2 + UMP  (cytoplasm)
   Genes: DRZ97_RS01560

8. dihydroorotic acid (menaquinone-8) (DHORD5), EC 1.3.5.2
   (S)-dihydroorotate + Menaquinone 8 -> Menaquinol 8 + Orotate  (cytoplasm)
   Genes: DRZ97_RS00755

9. thymidine kinase GTPThymidine (TMDK2), EC 2.7.1.21
   GTP + Thymidine -> dTMP + GDP + H+  (cytoplasm)

10. yUMP synthetase (YUMPS), EC 4.2.1.70
   alpha-D-Ribose 5-phosphate + uracil <-> H2O + Pseudouridine 5-phosphate  (cytoplasm)
   Genes: (DRZ97_RS06010 and DRZ97_RS02450) or unknown genes and DRZ97_RS04345 and unknown gene)

Genes: DRZ97_RS05550, DRZ97_RS01395, DRZ97_RS07950, DRZ97_RS06530, DRZ97_RS00755, DRZ97_RS07260, DRZ97_RS01560, DRZ97_RS07210, DRZ97_RS06010, DRZ97_RS02450, DRZ97_RS04345